Organism: Planococcus massiliensis. Proteins placed by automatic annotation (unreviewed entries).

Member: fructose-bisphosphatase (EC 3.1.3.11). Genes: fbp (BN1080_00305, A0A098EHY3)
  beta-D-fructose 1,6-bisphosphate + H2O = beta-D-fructose 6-phosphate + phosphate [RHEA:11064]
Member: glucose-6-phosphate isomerase (EC 5.3.1.9). Genes: pgi (BN1080_01121, A0A098EIT0)
  alpha-D-glucose 6-phosphate = beta-D-fructose 6-phosphate [RHEA:11816]
Member: triose-phosphate isomerase (EC 5.3.1.1). Genes: tpiA (BN1080_02411, A0A098EM88)
  D-glyceraldehyde 3-phosphate = dihydroxyacetone phosphate [RHEA:18585]
Member: phosphoenolpyruvate carboxykinase (ATP) (EC 4.1.1.49). Genes: pckA (BN1080_02278, A0A098END1)
  oxaloacetate + ATP = phosphoenolpyruvate + ADP + CO2 [RHEA:18617]
Member: L-serine ammonia-lyase (EC 4.3.1.17). Genes: sdhB (BN1080_01372, A0A098EJH9)
  L-serine = pyruvate + NH4(+) [RHEA:19169]

Pathway: gluconeogenesis (carbohydrate biosynthesis) in Planococcus massiliensis.
